Glycosphingolipid biosynthesis - globo and isoglobo series - Chlamydotis macqueenii (Macqueen's bustard)
KEGG pathway cmac00603
Organism: Chlamydotis macqueenii (Macqueen's bustard) (Eukaryotes > Animals > Birds > other Neoaves)
Projected from a reference pathway through KEGG orthologs, so not all of it need apply to this organism.
Class: Metabolism > Glycan biosynthesis and metabolism

Glycosphingolipid biosynthesis, globo-series, LacCer => Gb4Cer (module M00068, complete in this genome):
(1) Lactosylceramide => Globotriaosylceramide. UDP-D-galactose + Lactosylceramide <=> UDP + Globotriaosylceramide (R05960, EC 2.4.1.228). Catalysed by lactosylceramide 4-alpha-galactosyltransferase: 104473358, 104475254.
(2) Globotriaosylceramide => Globoside. UDP-N-acetyl-D-galactosamine + Globotriaosylceramide <=> UDP + Globoside (R05962, EC 2.4.1.79). Catalysed by galactosylgalactosylglucosylceramide beta-D-acetylgalactosaminyltransferase: B3GALNT1 (104475757).

Further reactions:
- iGb3-Cer => iGb4-Cer. UDP-N-acetyl-D-galactosamine + iGb3-Cer <=> UDP + iGb4-Cer (R11321, EC 2.4.1.79). Catalysed by galactosylgalactosylglucosylceramide beta-D-acetylgalactosaminyltransferase: B3GALNT1.
- iGb4-Cer => (Gal)2 (GalNAc)2 (Glc)1 (Cer)1. UDP-N-acetyl-D-galactosamine + iGb4-Cer <=> UDP + G02977 (R11322, EC 2.4.1.88). Catalysed by globoside alpha-N-acetylgalactosaminyltransferase: GBGT1 (104486571).
- Globoside => Globotriaosylceramide. H2O + Globoside <=> N-Acetyl-D-galactosamine + Globotriaosylceramide (R05963, EC 3.2.1.52). Catalysed by hexosaminidase: HEXB (104478284), HEXA (104474861).
- Globoside => Galactosylgloboside. UDP-D-galactose + Globoside <=> UDP + Galactosylgloboside (R05964, EC 2.4.1.-). Catalysed by beta-1,3-galactosyltransferase 5: B3GALT5 (104476955).
- (Gal)4 (GalNAc)1 (Glc)1 (GlcNAc)1 (Cer)1 => (Gal)4 (GalNAc)1 (Glc)1 (GlcNAc)1 (LFuc)1 (Cer)1. GDP-L-fucose + G00103 <=> GDP + G00104 (R05904, EC 2.4.1.152). Catalysed by 4-galactosyl-N-acetylglucosaminide 3-alpha-L-fucosyltransferase: FUT9 (104480372).
- Galactosylgloboside => Monosialylgalactosylgloboside. CMP-N-acetylneuraminate + Galactosylgloboside <=> CMP + Monosialylgalactosylgloboside (R05967, EC 2.4.3.2). Catalysed by beta-galactoside alpha-2,3-sialyltransferase (sialyltransferase 4A): ST3GAL1 (104474974).
- Monosialylgalactosylgloboside => V3(NeuAc)2-Gb5Cer. Monosialylgalactosylgloboside + CMP-N-acetylneuraminate <=> V3(NeuAc)2-Gb5Cer + CMP (R13175, EC 2.4.3.8). Catalysed by alpha-N-acetylneuraminate alpha-2,8-sialyltransferase (sialyltransferase 8A): ST8SIA1 (104479213).
- Globoside => Forssman antigen. UDP-N-acetyl-D-galactosamine + Globoside <=> UDP + Forssman antigen (R05965, EC 2.4.1.88). Catalysed by globoside alpha-N-acetylgalactosaminyltransferase: GBGT1.
- Forssman antigen => Globoside. H2O + Forssman antigen <=> N-Acetyl-D-galactosamine + Globoside (R05966, EC 3.2.1.49). Catalysed by alpha-N-acetylgalactosaminidase: NAGA (104483227).
- Globoside => IV4-alpha-Gal-Gb4Cer. UDP-D-galactose + Globoside <=> UDP + IV4-alpha-Gal-Gb4Cer (R11376, EC 2.4.1.228). Catalysed by lactosylceramide 4-alpha-galactosyltransferase: 104473358, 104475254.
- IV4-alpha-Gal-Gb4Cer => NORint. UDP-N-acetyl-D-galactosamine + IV4-alpha-Gal-Gb4Cer <=> UDP + NORint (R11379, EC 2.4.1.79). Catalysed by galactosylgalactosylglucosylceramide beta-D-acetylgalactosaminyltransferase: B3GALNT1.
- NORint => NOR2 antigen. UDP-D-galactose + NORint <=> UDP + NOR2 antigen (R11377, EC 2.4.1.228). Catalysed by lactosylceramide 4-alpha-galactosyltransferase: 104473358, 104475254.

Modules complete in this genome:
- Glycosphingolipid biosynthesis, globo-series, LacCer => Gb4Cer (M00068)
